# Folate biosynthesis - Flavonifractor plautii
KEGG pathway fpla00790
Organism: Flavonifractor plautii (Prokaryotes > Bacteria > Clostridia > Flavonifractor)
Derived from the reference map by orthology, which does not show that the pathway is active here.
Class: Metabolism > Metabolism of cofactors and vitamins

## Reactions
7,8-Dihydroneopterin 3'-triphosphate => 7,8-Dihydroneopterin. 7,8-Dihydroneopterin 3'-triphosphate + 3 H2O <=> 7,8-Dihydroneopterin + 3 Orthophosphate (R04620, EC 3.1.3.1). Catalysed by alkaline phosphatase: A4U99_12870.
Dihydrofolate <=> Tetrahydrofolate. Tetrahydrofolate + NAD+ <=> Dihydrofolate + NADH + H+ (R00936, EC 1.5.1.3). Catalysed by dihydrofolate reductase: A4U99_02155.
Dihydrofolate <=> Tetrahydrofolate. Tetrahydrofolate + NADP+ <=> Dihydrofolate + NADPH + H+ (R00939, EC 1.5.1.3). Catalysed by dihydrofolate reductase: A4U99_02155.
Dihydrofolate <=> Folate. Dihydrofolate + NAD+ <=> Folate + NADH + H+ (R02235, EC 1.5.1.3). Catalysed by dihydrofolate reductase: A4U99_02155.
Folate => Tetrahydrofolate. Tetrahydrofolate + 2 NAD+ <=> Folate + 2 NADH + 2 H+ (R00937, EC 1.5.1.3). Catalysed by dihydrofolate reductase: A4U99_02155.
Folate => Tetrahydrofolate. Tetrahydrofolate + 2 NADP+ <=> Folate + 2 NADPH + 2 H+ (R00940, EC 1.5.1.3). Catalysed by dihydrofolate reductase: A4U99_02155.
Dihydrofolate <=> Folate. Dihydrofolate + NADP+ <=> Folate + NADPH + H+ (R02236, EC 1.5.1.3). Catalysed by dihydrofolate reductase: A4U99_02155.
7,8-Dihydrobiopterin => Tetrahydrobiopterin. Tetrahydrobiopterin + NADP+ <=> 7,8-Dihydrobiopterin + NADPH + H+ (R11765, EC 1.5.1.3). Catalysed by dihydrofolate reductase: A4U99_02155.
Molybdoenzyme molybdenum cofactor => Cytidylyl molybdenum cofactor. Molybdoenzyme molybdenum cofactor + CTP <=> Cytidylyl molybdenum cofactor + Diphosphate (R11582, EC 2.7.7.76). Catalysed by molybdenum cofactor cytidylyltransferase: A4U99_00205.
